Organism: Chromobacterium violaceum. Proteins placed by automatic annotation (unreviewed entries).

Sub-pathway: glutaryl-CoA from L-lysine
Step 6 of 6: dihydrolipoyllysine-residue succinyltransferase (EC 2.3.1.61). Genes: CBW21_09480 (A0A202BB12)
  N(6)-[(R)-dihydrolipoyl]-L-lysyl-[protein] + succinyl-CoA = N(6)-[(R)-S(8)-succinyldihydrolipoyl]-L-lysyl-[protein] + CoA [RHEA:15213]

Pathway: L-lysine degradation via saccharopine pathway (amino-acid degradation) in Chromobacterium violaceum.
